Human immunodeficiency virus 1 infection - Mus caroli (Ryukyu mouse)
KEGG pathway mcal05170
Organism: Mus caroli (Ryukyu mouse) (Eukaryotes > Animals > Mammals > Rodents)
The steps and any description are KEGG's general ones. This genome's genes are matched to them by orthology.
Class: Human Diseases > Infectious disease: viral

Human immunodeficiency virus type 1 (HIV-1) , the causative agent of AIDS (acquired immunodeficiency syndrome), is a lentivirus belonging to the Retroviridae family. The primary cell surface receptor for HIV-1, the CD4 protein, and the co-receptor for HIV-1, either CCR5 or CXCR4, are found on macrophages and T lymphocytes. At the earliest step, sequential binding of virus envelope (Env) glycoprotein gp120 to CD4 and the co-receptor CCR5 or CXCR4 facilitates HIV-1 entry and has the potential to trigger critical signaling that may favor viral replication. At advanced stages of the disease, HIV-1 infection results in dramatic induction of T-cell (CD4+ T and CD8+ T cell) apoptosis both in infected and uninfected bystander T cells, a hallmark of HIV-1 pathogenesis. On the contrary, macrophages are resistant to the cytopathic effect of HIV-1 and produce virus for longer periods of time.

[Interactions and regulation (reference wiring, genes placed by orthology)]
* Btrc group (Btrc, Fbxw11, Skp1, Cul1, Rbx1) inhibits Cd4 by ubiquitination.
* Cxcr4 activates Gnai3 group (Gnai3, Gnai1, Gnai2, Gnao1), Gna11/110285306 [GNAQ] and Gnb1 group (Gnb1, Gnb2, Gnb3, Gnb4, Gnb5, Gng2, Gng3, Gng4, Gng5, Gng7, Gng8, Gng10, Gng11, Gng12, Gng14, Gng13, Gngt1, Gngt2).
* Cxcr4 indirectly activates Tnf.
* Gnai3 group activates Pik3ca group (Pik3ca, Pik3cd, Pik3cb, Pik3r3, Pik3r2, Pik3r1).
* Pik3ca group activates Ptk2 and Hras/Kras/Nras.
* Pik3ca group activates Phosphatidylinositol-3,4,5-trisphosphate.
* Phosphatidylinositol-3,4,5-trisphosphate activates Akt3/Akt2/Akt1.
* Akt3/Akt2/Akt1 inhibits Bad by phosphorylation.
* Akt3/Akt2/Akt1 indirectly activates Mtor and Nfkb1/Rela.
* Mtor activates Rps6kb2/Rps6kb1 by phosphorylation.
* Nfkb1/Rela indirectly activates Fos/Jun.
* Ptk2 activates Ptk2b.
* Ptk2b binds Pxn and Crk/Crkl.
* Hras/Kras/Nras activates Raf1.
* Raf1 activates Map2k1/Map2k2 by phosphorylation.
* Map2k1/Map2k2 activates Mapk3/Mapk1 by phosphorylation.
* Gna11/110285306 [GNAQ] activates Plcg1/Plcg2.
* Plcg1/Plcg2 activates D-myo-Inositol 1,4,5-trisphosphate and Diacylglycerol.
* Diacylglycerol indirectly activates Prkca/Prkcb/Prkcg.
* D-myo-Inositol 1,4,5-trisphosphate activates Itpr1/Itpr2/Itpr3.
* Tnf activates Tnfrsf1b.
* Tnfrsf1b indirectly inhibits Bcl2l1.
* Gnb1 group activates Rac1/Rac2/Rac3.
* Rac1/Rac2/Rac3 activates Pak1 group (Pak1, Pak2, Pak3, Pak4, Pak5, Pak6).
* Pak1 group activates Limk1/Limk2.
* Limk1/Limk2 activates Cfl1/Cfl2.
* 110302023 [CCR5] activates Gnai3 group, Gna11/110285306 [GNAQ] and Gnb1 group.
* 110302023 [CCR5] indirectly activates Tnf.
* Calcium cation activates Calm3 group (Calm3, Calml4, Calm1, Calml3, Calm2, 110286582 [CALM], 110286675 [CALM], 110294847 [CALM], 110308601 [CALM]) and Prkca/Prkcb/Prkcg.
* Calm3 group binds Ppp3ca group (Ppp3ca, Ppp3cb, Ppp3cc, Ppp3r2, Ppp3r1).
* Ppp3ca group activates Nfatc1 group (Nfatc1, Nfatc2, Nfatc3, Nfatc4) by dephosphorylation.
* Tlr2 activates Myd88.
* Myd88 activates the complex of Irak1 + Irak4.
* The complex of Irak1 + Irak4 activates Traf6.
* Traf6 activates the complex of Map3k7 + Tab1 + Tab2.
* The complex of Map3k7 + Tab1 + Tab2 activates Chuk/Ikbkb/Ikbkg.
* The complex of Map3k7 + Tab1 + Tab2 indirectly activates Mapk3/Mapk1, Mapk12 group (Mapk12, Mapk11, Mapk14, Mapk13) and Mapk10/Mapk9/Mapk8.
* Mapk12 group activates Fos/Jun.
* Fos/Jun induces expression of Tnf.
* Tlr4 activates Myd88.
* Nfkb1/Rela induces expression of 110288626 [IFNA] group (110288626 [IFNA], 110288627 [IFNA], 110288628 [IFNA], 110292605 [IFNA], 110292939 [IFNA], 110292945 [IFNA], 110292969 [IFNA], 110292975 [IFNA], 110292981 [IFNA], 110293011 [IFNA], 110293017 [IFNA], 110293025 [IFNA], 110293074 [IFNA]), Ifnb1 and Tnf.
* Cgas activates Cyclic GMP-AMP.
* Cyclic GMP-AMP activates Sting1.
* Sting1 activates Tbk1.
* Tbk1 activates Irf3 by phosphorylation.
* Irf3 induces expression of 110288626 [IFNA] group, Ifnb1, 110310320 [APOBEC3], Samhd1, 110289038 [TRIM5]/110289082 [TRIM5]/110298013 [TRIM5] and Bst2.
* Tnf activates Tnfrsf1a.
* Tnfrsf1a activates the complex of Ripk1 + Tradd + Traf5 and the complex of Fadd + Tradd.
* The complex of Fadd + Tradd activates Casp8.
* Casp8 activates Casp3.
* The complex of Ripk1 + Tradd + Traf5 + Traf2 activates Chuk/Ikbkb/Ikbkg, Map2k3/Map2k6 and Map2k7.
* Map2k7 activates Mapk10/Mapk9/Mapk8 by phosphorylation.
* Mapk10/Mapk9/Mapk8 activates Fos/Jun.
* Map2k3/Map2k6 activates Mapk12 group by phosphorylation.
* Faslg activates Fas.
* Fas activates the complex of Fadd + Tradd.
* Bad inhibits Bcl2.
* Bcl2 inhibits Bax and Bak1.
* Bak1 activates Cycs/110303728 [CYC]/110309371 [CYC].
* Cycs/110303728 [CYC]/110309371 [CYC] activates Casp9.
* Casp9 activates Casp3.
* Bax activates Cycs/110303728 [CYC]/110309371 [CYC].
* The complex of Cul4b/Cul4a + Ddb1 + Dcaf1 indirectly activates Atm/Atr.
* Atm/Atr activates Chek1 by phosphorylation.
* Chek1 activates Wee2/Wee1 by phosphorylation.
* Chek1 inhibits Cdc25c by phosphorylation.
* Cdc25c activates Cdk1 by dephosphorylation.
* Wee2/Wee1 inhibits Cdk1 by phosphorylation.
* Cd3e group (Cd3e, Cd3g, Cd3d, Cd247) indirectly inhibits Faslg.
* The complex of Tap1/Tap2 + Tapbp binds the complex of Pdia3 + Calr/110292958 [CALR].
* The complex of Pdia3 + Calr/110292958 [CALR] binds 110283629 [MHC1] group (110283629 [MHC1], 110283630 [MHC1], 110283690 [MHC1], 110283724 [MHC1], 110283726 [MHC1], 110283727 [MHC1], 110283728 [MHC1], 110283729 [MHC1], 110283730 [MHC1], 110283877 [MHC1], 110287620 [MHC1], 110287649 [MHC1], 110287664 [MHC1], 110287975 [MHC1], 110288427 [MHC1], 110288489 [MHC1], 110288539 [MHC1], 110288607 [MHC1], 110288635 [MHC1], 110288692 [MHC1], 110288817 [MHC1], 110289160 [MHC1], 110312198 [MHC1], 110312199 [MHC1], 110312200 [MHC1], 110312202 [MHC1], 110312220 [MHC1], 110312221 [MHC1], 110312222 [MHC1], 110312399 [MHC1], 110312424 [MHC1], 110312557 [MHC1]).
* 110283629 [MHC1] group binds B2m.
* 110283629 [MHC1] group changes state to 110283629 [MHC1] group.
* 110283629 [MHC1] group binds Ap1b1 group (Ap1b1, Ap1g1, Ap1g2, Ap1m1, Ap1m2, Ap1s2, Ap1s1, Ap1s3).
* The complex of Elob/110302142 [ELOB] + Cul5 + Eloc/110287372 [ELOC] + 110287200 [RBX2] activates 110310320 [APOBEC3] by ubiquitination.

[Genes]
* Pik3ca (110290798): phosphatidylinositol 4,5-bisphosphate 3-kinase catalytic subunit alpha isoform [K00922; EC 2.7.1.153]
* Pik3cd (110292183): phosphatidylinositol 4,5-bisphosphate 3-kinase catalytic subunit delta isoform isoform X1 [K00922; EC 2.7.1.153]
* Pik3cb (110301355): phosphatidylinositol 4,5-bisphosphate 3-kinase catalytic subunit beta isoform [K00922; EC 2.7.1.153]
* Plcg1 (110290454): 1-phosphatidylinositol 4,5-bisphosphate phosphodiesterase gamma-1 [K01116; EC 3.1.4.11]
* Cdk1 (110303239): cyclin-dependent kinase 1 [K02087; EC 2.7.11.22, 2.7.11.23]
* Bad (110285481): bcl2-associated agonist of cell death isoform X1 [K02158]
* Bax (110297919): apoptosis regulator BAX isoform X1 [K02159]
* Bcl2 (110302433): apoptosis regulator Bcl-2 [K02161]
* 110286582: calmodulin [K02183]
* 110286675: calmodulin-alpha-like [K02183]
* 110294847: calmodulin-like [K02183]
* Calm3 (110297869): calmodulin-3 [K02183]
* Calml4 (110302040): calmodulin-like protein 4 isoform X2 [K02183]
* Calm1 (110306434): calmodulin-1 [K02183]
* Calml3 (110308577): calmodulin-like protein 3 [K02183]
* 110308601: calmodulin-4 [K02183]
* Calm2 (110312637): calmodulin-2 [K02183]
* Casp3 (110299851): caspase-3 [K02187; EC 3.4.22.56]
* Chek1 (110301495): serine/threonine-protein kinase Chk1 [K02216; EC 2.7.11.1]
* Fadd (110298222): FAS-associated death domain protein [K02373]
* Nfkb1 (110291231): nuclear factor NF-kappa-B p105 subunit isoform X1 [K02580]
* Pik3r3 (110292624): phosphatidylinositol 3-kinase regulatory subunit gamma [K02649]
* Pik3r2 (110299855): phosphatidylinositol 3-kinase regulatory subunit beta isoform X1 [K02649]
* Pik3r1 (110308009): phosphatidylinositol 3-kinase regulatory subunit alpha isoform X1 [K02649]
* Prkca (110304357): protein kinase C alpha type [K02677; EC 2.7.11.13]
* Hras (110297313): GTPase HRas isoform X2 [K02833]
* Ripk1 (110307946): receptor-interacting serine/threonine-protein kinase 1 [K02861; EC 2.7.11.1]
* Skp1 (110305852): S-phase kinase-associated protein 1 [K03094]
* Tnf (110284110): tumor necrosis factor [K03156]
* Tnfrsf1a (110296205): tumor necrosis factor receptor superfamily member 1A [K03158]
* Tradd (110300541): tumor necrosis factor receptor type 1-associated DEATH domain protein [K03171]
* Traf2 (110289986): TNF receptor-associated factor 2 isoform X1 [K03173; EC 2.3.2.27]
* Traf6 (110290132): TNF receptor-associated factor 6 [K03175; EC 2.3.2.27]
* Cul1 (110296040): cullin-1 [K03347]
* Btrc (110285422): F-box/WD repeat-containing protein 1A isoform X8 [K03362]
* Fbxw11 (110304634): F-box/WD repeat-containing protein 11 isoform X5 [K03362]
* Rbx1 (110310464): E3 ubiquitin-protein ligase RBX1 [K03868; EC 2.3.2.32]
* 110287372: elongin-C-like isoform X1 [K03872]
* Eloc (110292603): elongin-C [K03872]
* Elob (110283766): elongin-B [K03873]
* 110302142: elongin-B [K03873]
* 110302023: C-C chemokine receptor type 5 [K04180]
* Cxcr4 (110299256): C-X-C chemokine receptor type 4 isoform X1 [K04189]
* Gng12 (110296551): guanine nucleotide-binding protein G(I)/G(S)/G(O) subunit gamma-12 [K04347]
* Gng14 (110300627): putative guanine nucleotide-binding protein G(I)/G(S)/G(O) subunit gamma-14 [K04347]
* Ppp3ca (110290686): serine/threonine-protein phosphatase 2B catalytic subunit alpha isoform isoform X2 [K04348; EC 3.1.3.16]
* Ppp3cb (110309045): serine/threonine-protein phosphatase 2B catalytic subunit beta isoform isoform X1 [K04348; EC 3.1.3.16]
* Ppp3cc (110309273): serine/threonine-protein phosphatase 2B catalytic subunit gamma isoform isoform X1 [K04348; EC 3.1.3.16]
* Raf1 (110296919): RAF proto-oncogene serine/threonine-protein kinase isoform X1 [K04366; EC 2.7.11.1]
* Map2k1 (110301502): dual specificity mitogen-activated protein kinase kinase 1 [K04368; EC 2.7.12.2]
* Map2k2 (110303196): dual specificity mitogen-activated protein kinase kinase 2 isoform X1 [K04369; EC 2.7.12.2]
* Mapk3 (110297836): mitogen-activated protein kinase 3 [K04371; EC 2.7.11.24]
* Mapk1 (110311382): mitogen-activated protein kinase 1 [K04371; EC 2.7.11.24]
* Fos (110307063): proto-oncogene c-Fos [K04379]
* Faslg (110300709): tumor necrosis factor ligand superfamily member 6 isoform X1 [K04389]
* Fas (110285655): tumor necrosis factor receptor superfamily member 6 isoform X1 [K04390]
* Rac1 (110293965): ras-related C3 botulinum toxin substrate 1 [K04392]
* Casp8 (110291975): caspase-8 [K04398; EC 3.4.22.61]
* Casp9 (110293440): caspase-9 [K04399; EC 3.4.22.62]
* Tab1 (110310212): TGF-beta-activated kinase 1 and MAP3K7-binding protein 1 [K04403]
* Tab2 (110303600): TGF-beta-activated kinase 1 and MAP3K7-binding protein 2 [K04404]
* Pak1 (110298300): serine/threonine-protein kinase PAK 1 [K04409; EC 2.7.11.1]
* Pak2 (110311434): serine/threonine-protein kinase PAK 2 [K04410; EC 2.7.11.1]
* Map3k7 (110292293): mitogen-activated protein kinase kinase kinase 7 isoform X1 [K04427; EC 2.7.11.25]
* Map2k7 (110299603): dual specificity mitogen-activated protein kinase kinase 7 isoform X1 [K04431; EC 2.7.12.2]
* Map2k3 (110304977): dual specificity mitogen-activated protein kinase kinase 3 [K04432; EC 2.7.12.2]
* Map2k6 (110304684): dual specificity mitogen-activated protein kinase kinase 6 isoform X1 [K04433; EC 2.7.12.2]
* Crk (110305233): adapter molecule crk isoform X1 [K04438]
* Crkl (110311596): crk-like protein [K04438]
* Mapk10 (110294148): mitogen-activated protein kinase 10 isoform X1 [K04440; EC 2.7.11.24]
* Mapk9 (110304169): mitogen-activated protein kinase 9 isoform X1 [K04440; EC 2.7.11.24]
* Mapk8 (110308920): mitogen-activated protein kinase 8 isoform X1 [K04440; EC 2.7.11.24]
* Mapk12 (110310902): mitogen-activated protein kinase 12 [K04441; EC 2.7.11.24]
* Mapk11 (110310903): mitogen-activated protein kinase 11 isoform X2 [K04441; EC 2.7.11.24]
* Mapk14 (110312437): mitogen-activated protein kinase 14 isoform X1 [K04441; EC 2.7.11.24]
* Mapk13 (110312562): mitogen-activated protein kinase 13 [K04441; EC 2.7.11.24]
* Nfatc1 (110284760): nuclear factor of activated T-cells, cytoplasmic 1 isoform X2 [K04446]
* Jun (110292423): transcription factor AP-1 [K04448]
* Akt3 (110294471): RAC-gamma serine/threonine-protein kinase isoform X1 [K04456; EC 2.7.11.1]
* Akt2 (110297609): RAC-beta serine/threonine-protein kinase [K04456; EC 2.7.11.1]
* Akt1 (110307022): RAC-alpha serine/threonine-protein kinase isoform X1 [K04456; EC 2.7.11.1]
* Chuk (110285285): inhibitor of nuclear factor kappa-B kinase subunit alpha isoform X1 [K04467; EC 2.7.11.10]
* Gnao1 (110299754): guanine nucleotide-binding protein G(o) subunit alpha isoform X1 [K04534]
* Gnb1 (110292306): guanine nucleotide-binding protein G(I)/G(S)/G(T) subunit beta-1 [K04536]
* Gnb2 (110294718): guanine nucleotide-binding protein G(I)/G(S)/G(T) subunit beta-2 [K04537]
* Gnb4 (110290992): guanine nucleotide-binding protein subunit beta-4 isoform X1 [K04538]
* Gnb5 (110301552): guanine nucleotide-binding protein subunit beta-5 [K04539]
* Gng3 (110285794): guanine nucleotide-binding protein G(I)/G(S)/G(O) subunit gamma-3 [K04540]
* Gng4 (110308267): guanine nucleotide-binding protein G(I)/G(S)/G(O) subunit gamma-4 [K04541]
* Gng5 (110291468): guanine nucleotide-binding protein G(I)/G(S)/G(O) subunit gamma-5 [K04542]
* Gng7 (110303682): guanine nucleotide-binding protein G(I)/G(S)/G(O) subunit gamma-7 [K04543]
* Gng8 (110299246): guanine nucleotide-binding protein G(I)/G(S)/G(O) subunit gamma-8 [K04544]
* Gng10 (110292758): guanine nucleotide-binding protein G(I)/G(S)/G(O) subunit gamma-10 [K04545]
* Gng11 (110296688): guanine nucleotide-binding protein G(I)/G(S)/G(O) subunit gamma-11 [K04546]
* Gng13 (110283696): guanine nucleotide-binding protein G(I)/G(S)/G(O) subunit gamma-13 [K04547]
* Gngt1 (110296864): guanine nucleotide-binding protein G(T) subunit gamma-T1 [K04548]
* Gngt2 (110305185): guanine nucleotide-binding protein G(I)/G(S)/G(O) subunit gamma-T2 [K04549]
* Bcl2l1 (110288823): bcl-2-like protein 1 [K04570]
* Gnai3 (110290775): guanine nucleotide-binding protein G(k) subunit alpha [K04630]
* Gnai1 (110294623): guanine nucleotide-binding protein G(i) subunit alpha-1 [K04630]
* Gnai2 (110301809): guanine nucleotide-binding protein G(i) subunit alpha-2 [K04630]
* 110285306: guanine nucleotide-binding protein G(q) subunit alpha isoform X1 [K04634]
* Gna11 (110303103): guanine nucleotide-binding protein subunit alpha-11 [K04635]
* Rps6kb2 (110285417): ribosomal protein S6 kinase beta-2 isoform X1 [K04688; EC 2.7.11.1]
* Rps6kb1 (110304919): ribosomal protein S6 kinase beta-1 isoform X1 [K04688; EC 2.7.11.1]
* Atm (110301441): serine-protein kinase ATM [K04728; EC 2.7.11.1]
* Myd88 (110301084): myeloid differentiation primary response protein MyD88 [K04729]
* Irak1 (110286819): interleukin-1 receptor-associated kinase 1 isoform X1 [K04730; EC 2.7.11.1]
* Irak4 (110310638): interleukin-1 receptor-associated kinase 4 [K04733; EC 2.7.11.1]
* Nfkbia (110306864): NF-kappa-B inhibitor alpha [K04734]
* Rela (110285703): transcription factor p65 [K04735]
* Itpr1 (110296867): inositol 1,4,5-trisphosphate receptor type 1 isoform X1 [K04958]
* Itpr2 (110295833): inositol 1,4,5-trisphosphate receptor type 2 [K04959]
* Itpr3 (110312193): inositol 1,4,5-trisphosphate receptor type 3 [K04960]
* Tnfrsf1b (110292554): tumor necrosis factor receptor superfamily member 1B [K05141]
* Tbk1 (110303265): serine/threonine-protein kinase TBK1 [K05410; EC 2.7.11.10]
* Irf3 (110298322): interferon regulatory factor 3 [K05411]
* 110288626: interferon alpha [K05414]
* 110288627: interferon alpha [K05414]
* 110288628: interferon alpha [K05414]
* 110292605: interferon alpha [K05414]
* 110292939: interferon alpha [K05414]
* 110292945: interferon alpha [K05414]
* 110292969: interferon alpha [K05414]
* 110292975: interferon alpha [K05414]
* 110292981: interferon alpha [K05414]
* 110293011: interferon alpha [K05414]
* 110293017: interferon alpha [K05414]
* 110293025: interferon alpha [K05414]
* 110293074: interferon alpha [K05414]
* Ifnb1 (110293791): interferon beta [K05415]
* Tap1 (110312383): antigen peptide transporter 1 [K05653; EC 7.4.2.14]
* Tap2 (110312451): antigen peptide transporter 2 [K05654; EC 7.4.2.14]
* Ptk2 (110310271): focal adhesion kinase 1 isoform X6 [K05725; EC 2.7.10.2]
* Pak3 (110286479): serine/threonine-protein kinase PAK 3 isoform X3 [K05733; EC 2.7.11.1]
* Pak4 (110297818): serine/threonine-protein kinase PAK 4 [K05734; EC 2.7.11.1]
* Pak6 (110288173): serine/threonine-protein kinase PAK 6 [K05735; EC 2.7.11.1]
* Pak5 (110289454): serine/threonine-protein kinase PAK 5 [K05736; EC 2.7.11.1]
* Limk1 (110294671): LIM domain kinase 1 isoform X1 [K05743; EC 2.7.11.1]
* Limk2 (110304738): LIM domain kinase 2 isoform X1 [K05744; EC 2.7.11.1]
* Pxn (110293855): paxillin isoform X1 [K05760]
* Cfl1 (110285390): cofilin-1 [K05765]
* Cfl2 (110306732): cofilin-2 [K05765]
* Plcg2 (110300336): 1-phosphatidylinositol 4,5-bisphosphate phosphodiesterase gamma-2 isoform X1 [K05859; EC 3.1.4.11]
* Cdc25c (110284647): M-phase inducer phosphatase 3 [K05867; EC 3.1.3.48]
* Ccnb1 (110307934): G2/mitotic-specific cyclin-B1 [K05868]
* Ptk2b (110308944): protein-tyrosine kinase 2-beta isoform X1 [K05871; EC 2.7.10.2]
* Ppp3r2 (110293037): calcineurin subunit B type 2 [K06268]
* Ppp3r1 (110304839): calcineurin subunit B type 1 [K06268]
* Cd3d (110302262): T-cell surface glycoprotein CD3 delta chain [K06450]
* Cd3e (110302127): T-cell surface glycoprotein CD3 epsilon chain [K06451]
* Cd3g (110302182): T-cell surface glycoprotein CD3 gamma chain [K06452]
* Cd247 (110298497): T-cell surface glycoprotein CD3 zeta chain isoform X1 [K06453]
* Cd4 (110296921): T-cell surface glycoprotein CD4 [K06454]
* Wee2 (110296826): wee1-like protein kinase 2 [K06632; EC 2.7.11.1]
* Wee1 (110298967): wee1-like protein kinase isoform X1 [K06632; EC 2.7.11.1]
* Atr (110302416): serine/threonine-protein kinase ATR [K06640; EC 2.7.11.1]
* Bst2 (110300249): bone marrow stromal antigen 2 [K06731]
* 110283629: H-2 class I histocompatibility antigen, TLA(B) alpha chain isoform X1 [K06751]
* 110283630: H-2 class I histocompatibility antigen, D-K alpha chain-like isoform X1 [K06751]
* 110283690: class I histocompatibility antigen, Non-RT1.A alpha-1 chain-like isoform X3 [K06751]
* 110283724: H-2 class I histocompatibility antigen, Q7 alpha chain-like [K06751]
* 110283726: HLA class I histocompatibility antigen, A-25 alpha chain-like isoform X1 [K06751]
* 110283727: HLA class I histocompatibility antigen, A-24 alpha chain-like isoform X1 [K06751]
* 110283728: HLA class I histocompatibility antigen, B-15 alpha chain-like isoform X1 [K06751]
* 110283729: HLA class I histocompatibility antigen, A-25 alpha chain-like isoform X1 [K06751]
* 110283730: HLA class I histocompatibility antigen, A-24 alpha chain-like isoform X1 [K06751]
* 110283877: H-2 class I histocompatibility antigen, Q10 alpha chain-like [K06751]
* 110287620: H-2 class I histocompatibility antigen, D-B alpha chain isoform X1 [K06751]
* 110287649: H-2 class I histocompatibility antigen, D-K alpha chain-like [K06751]
* 110287664: HLA class I histocompatibility antigen, A-25 alpha chain-like isoform X1 [K06751]
* 110287975: class I histocompatibility antigen, Gogo-A*0501 alpha chain-like isoform X1 [K06751]
* 110288427: LOW QUALITY PROTEIN: H-2 class I histocompatibility antigen, K-B alpha chain-like [K06751]
* 110288489: H-2 class I histocompatibility antigen, D-K alpha chain-like [K06751]
* 110288539: LOW QUALITY PROTEIN: H-2 class I histocompatibility antigen, Q10 alpha chain-like [K06751]
* 110288607: HLA class I histocompatibility antigen, A-32 alpha chain-like [K06751]
* 110288635: H-2 class I histocompatibility antigen, Q7 alpha chain-like isoform X1 [K06751]
* 110288692: H-2 class I histocompatibility antigen, Q7 alpha chain-like [K06751]
* 110288817: HLA class I histocompatibility antigen, A-25 alpha chain-like isoform X1 [K06751]
* 110289160: H-2 class I histocompatibility antigen, K-K alpha chain-like [K06751]
* 110312198: H-2 class I histocompatibility antigen, L-D alpha chain-like isoform X4 [K06751]
* 110312199: H-2 class I histocompatibility antigen, D-B alpha chain-like isoform X1 [K06751]
* 110312200: H-2 class I histocompatibility antigen, D-37 alpha chain [K06751]
* 110312202: H-2 class I histocompatibility antigen, alpha chain-like isoform X1 [K06751]
* 110312220: H-2 class I histocompatibility antigen, Q10 alpha chain-like [K06751]
* 110312221: LOW QUALITY PROTEIN: H-2 class I histocompatibility antigen, Q10 alpha chain-like [K06751]
* 110312222: H-2 class I histocompatibility antigen, TLA(B) alpha chain-like [K06751]
* 110312399: H-2 class I histocompatibility antigen, Q9 alpha chain-like [K06751]
* 110312424: H-2 class I histocompatibility antigen, D-B alpha chain-like isoform X2 [K06751]
* 110312557: H-2 class I histocompatibility antigen, Q10 alpha chain-like isoform X1 [K06751]
* Mtor (110292680): serine/threonine-protein kinase mTOR [K07203; EC 2.7.11.1]
* Ikbkb (110300158): inhibitor of nuclear factor kappa-B kinase subunit beta [K07209; EC 2.7.11.10]
* Ikbkg (110287188): NF-kappa-B essential modulator isoform X4 [K07210]
* Gnb3 (110295995): guanine nucleotide-binding protein G(I)/G(S)/G(T) subunit beta-3 [K07825]
* Gng2 (110309306): guanine nucleotide-binding protein G(I)/G(S)/G(O) subunit gamma-2 [K07826]
* Kras (110296194): GTPase KRas isoform X1 [K07827]
* Nras (110290873): GTPase NRas [K07828]
* Rac2 (110310226): ras-related C3 botulinum toxin substrate 2 [K07860]
* Rac3 (110305163): ras-related C3 botulinum toxin substrate 3 isoform X1 [K07861]
* B2m (110310704): beta-2-microglobulin [K08055]
* Pdia3 (110308106): protein disulfide-isomerase A3 [K08056; EC 5.3.4.1]
* 110292958: calreticulin-like isoform X1 [K08057]
* Calr (110299733): calreticulin [K08057]
* Tapbp (110283843): TAP binding protein (tapasin) [K08058]
* Cycs (110296815): cytochrome c [K08738]
* 110303728: cytochrome c [K08738]
* 110309371: cytochrome c [K08738]
* Traf5 (110296886): TNF receptor-associated factor 5 [K09849]
* Tlr2 (110291353): toll-like receptor 2 [K10159]
* Tlr4 (110293229): toll-like receptor 4 [K10160]
* Cul4b (110287543): cullin-4B [K10609]
* Cul4a (110300100): cullin-4A isoform X1 [K10609]
* Ddb1 (110285966): DNA damage-binding protein 1 [K10610]
* 110287200: RING-box protein 2 [K10611]
* Cul5 (110301397): cullin-5 [K10612]
* 110289038: tripartite motif-containing protein 30A-like [K10648; EC 2.3.2.27]
* 110289082: tripartite motif-containing protein 30A [K10648; EC 2.3.2.27]
* 110298013: tripartite motif-containing protein 30A-like [K10648; EC 2.3.2.27]
* Dcaf1 (110302214): DDB1- and CUL4-associated factor 1 isoform X1 [K11789; EC 2.7.11.1]
* Ap1g1 (110300939): AP-1 complex subunit gamma-1 isoform X1 [K12391]
* Ap1g2 (110309217): AP-1 complex subunit gamma-like 2 isoform X2 [K12391]
* Ap1b1 (110306252): AP-1 complex subunit beta-1 [K12392]
* Ap1m1 (110300416): AP-1 complex subunit mu-1 [K12393]
* Ap1m2 (110301692): AP-1 complex subunit mu-2 isoform X1 [K12393]
* Ap1s2 (110286699): AP-1 complex subunit sigma-2 isoform X1 [K12394]
* Ap1s1 (110305364): AP-1 complex subunit sigma-1A [K12394]
* Ap1s3 (110303493): AP-1 complex subunit sigma-3 isoform X2 [K12395]
* Sting1 (110284821): stimulator of interferon genes protein [K12654]
* Bak1 (110283660): bcl-2 homologous antagonist/killer [K14021]
* Nfatc2 (110308382): nuclear factor of activated T-cells, cytoplasmic 2 isoform X1 [K17332]
* Nfatc3 (110299723): nuclear factor of activated T-cells, cytoplasmic 3 isoform X1 [K17333]
* Nfatc4 (110309052): nuclear factor of activated T-cells, cytoplasmic 4 isoform X1 [K17334]
* Cgas (110302572): cyclic GMP-AMP synthase [K17834; EC 2.7.7.86]
* 110310320: C->U-editing enzyme APOBEC3 [K18750; EC 3.5.4.-]
* Prkcb (110297826): protein kinase C beta type isoform X1 [K19662; EC 2.7.11.13]
* Prkcg (110297763): protein kinase C gamma type [K19663; EC 2.7.11.13]
* Ccnb2 (110301402): G2/mitotic-specific cyclin-B2 [K21770]
* Ccnb3 (110286946): G2/mitotic-specific cyclin-B3 [K21771]
* Samhd1 (110289620): deoxynucleoside triphosphate triphosphohydrolase SAMHD1 isoform X1 [K22544; EC 3.1.5.-]
* Tapbpl (110295800): tapasin-related protein [K28445]
